Organism: Homo sapiens
Evidence: text mining, prediction, high-throughput screens or automatic expansion of pathway diagrams; not curated as such by hand

Text-mined or predicted regulation:
Transcription factors without a cited paper, each regulates transcription of [this gene product]: ATF2, CEBPD, ETV4, KLF13, MYNN, SMAD5, STAT5A, ZBED1, ZBTB33 [ReMap, DoRothEA confidence D]; BCLAF1, EP300, GTF2B, MAFF, MAFK, MXI1, MYC, NRF1, POU2F2, SMARCA4, SMARCB1, TAF1, TAF7, TAL1, TBP, YY1 [ENCODE-proximal]; CEBPA, FOS, MITF, SPI1 [PAZAR, DoRothEA confidence D]; ETS1 [ENCODE-proximal, PAZAR, DoRothEA confidence D]; VDR [JASPAR, PAZAR, DoRothEA confidence C]

Target: PPP1R10
Identifier: Q96QC0
Protein name: Serine/threonine-protein phosphatase 1 regulatory subunit 10